# Protein translocation > nucleus > nucleocytoplasmic transport > cargo adaptor activities

Organism: Marchantia polymorpha
Source: MapMan bin assignment (MapMan store resource 538)

Protein translocation > nucleus > nucleocytoplasmic transport > cargo adaptor activities > cargo adaptor protein (IMP-alpha) (2):
- mapoly0019s0073
- mapoly0226s0004

Identifier: 23.5.2.2
Parent bin: Protein translocation > nucleus > nucleocytoplasmic transport
Child terms with annotated genes: Protein translocation > nucleus > nucleocytoplasmic transport > cargo adaptor activities > cargo adaptor protein (IMP-alpha) (2)
